A KEGG organism pathway
Organism: Barrientosiimonas endolithica (Prokaryotes > Bacteria > Actinomycetota > Barrientosiimonas)
Derived from the reference map by orthology, which does not show that the pathway is active here.

Reactions:
L-Aspartate => 4-Phospho-L-aspartate. ATP + L-Aspartate <=> ADP + 4-Phospho-L-aspartate (R00480, EC 2.7.2.4). Catalysed by aspartate kinase: GCM100_01770, GCM100_37700.
Sulfate => Adenylyl sulfate. ATP + Sulfate <=> Diphosphate + Adenylyl sulfate (R00529, EC 2.7.7.4). Catalysed by sulfate adenylyltransferase subunit 1: GCM100_33340; sulfate adenylyltransferase subunit 2: GCM100_33330.
Pyruvate + L-Aspartate 4-semialdehyde => (2S,4S)-4-Hydroxy-2,3,4,5-tetrahydrodipicolinate. L-Aspartate 4-semialdehyde + Pyruvate <=> (2S,4S)-4-Hydroxy-2,3,4,5-tetrahydrodipicolinate + H2O (R10147, EC 4.3.3.7). Catalysed by 4-hydroxy-tetrahydrodipicolinate synthase: dapA (GCM100_11290).
(2S,4S)-4-Hydroxy-2,3,4,5-tetrahydrodipicolinate => 2,3,4,5-Tetrahydrodipicolinate. 2,3,4,5-Tetrahydrodipicolinate + NAD+ + H2O <=> (2S,4S)-4-Hydroxy-2,3,4,5-tetrahydrodipicolinate + NADH + H+ (R04198, EC 1.17.1.8). Catalysed by 4-hydroxy-tetrahydrodipicolinate reductase: dapB (GCM100_11020).
(2S,4S)-4-Hydroxy-2,3,4,5-tetrahydrodipicolinate => 2,3,4,5-Tetrahydrodipicolinate. 2,3,4,5-Tetrahydrodipicolinate + NADP+ + H2O <=> (2S,4S)-4-Hydroxy-2,3,4,5-tetrahydrodipicolinate + NADPH + H+ (R04199, EC 1.17.1.8). Catalysed by 4-hydroxy-tetrahydrodipicolinate reductase: dapB.
(S)-4-Hydroxymandelate => 4-Hydroxyphenylglyoxylate. (S)-4-Hydroxymandelate + Oxygen <=> 4-Hydroxyphenylglyoxylate + Hydrogen peroxide (R06633, EC 1.1.3.46). Catalysed by 4-hydroxymandelate oxidase: GCM100_14580.

Other genes on the map:
asd_1 (GCM100_01780): aspartate-semialdehyde dehydrogenase [K00133; EC 1.2.1.11]
asd_2 (GCM100_01790): aspartate-semialdehyde dehydrogenase [K00133; EC 1.2.1.11]

This pathway is Monobactam biosynthesis - Barrientosiimonas endolithica.
KEGG pathway bei00261
Class: Metabolism > Biosynthesis of other secondary metabolites

Monobactams are beta-lactam antibiotics containing a monocyclic beta-lactam nucleus, which is structurally different from penicillin and cephalosporin core structures with another fused ring. This diagram shows biosynthesis of nocardicin A, a naturally occurring monobactam, via the pentapeptide formed by condensation of L-4-hydroxyphenylglycine (L-pHPG), L-arginine and L-serine. Other naturally occurring monobactams are also shown but the biosynthetic pathway is not yet fully characterized. Sulfazecin and other 3-aminomonobactamic acid derivatives are derived from serine or threonine, and tabtoxinine-beta-lactam is a phytotoxin. Aztreonam, a synthetic monobactam originally isolated as SQ 26,180 from Chromobacterium violaceum, is the first clinically used monobactam.
